A KEGG organism pathway
Organism: Thiothrix subterranea (Prokaryotes > Bacteria > other Gammaproteobacteria > Thiothrix)
Derived from the reference map by orthology, which does not show that the pathway is active here.

[Reaction sequence 1]
1) Sulfate <=> Adenylyl sulfate. ATP + Sulfate <=> Diphosphate + Adenylyl sulfate (R00529, EC 2.7.7.4). Catalysed by sulfate adenylyltransferase: HMY34_07620, sat (HMY34_11170).
2) Adenylyl sulfate <=> Sulfite. AMP + Sulfite + FAD <=> Adenylyl sulfate + FADH2 (R08553, EC 1.8.99.2). Catalysed by adenylylsulfate reductase, subunit A: HMY34_11180; adenylylsulfate reductase, subunit B: aprB (HMY34_11175).
3) Sulfite <=> Protein-trisulfide. Protein-trisulfide + NAD+ + 3 H2O <=> Protein dithiol + Sulfite + NADH + H+ (R00861, EC 1.8.1.22). Catalysed by dissimilatory sulfite reductase alpha subunit: dsrA (HMY34_03710); dissimilatory sulfite reductase beta subunit: dsrB (HMY34_03705); dissimilatory sulfite reductase flavoprotein subunit: HMY34_03670.
4) Protein-trisulfide <=> Hydrogen sulfide. Hydrogen sulfide + Protein dithiol + 2 p-Benzoquinone <=> Protein-trisulfide + 2 Hydroquinone (R13227, EC 1.8.5.10). Catalysed by [DsrC]-trisulfide reductase subunit M: HMY34_03680; [DsrC]-trisulfide reductase subunit K: HMY34_03675; [DsrC]-trisulfide reductase subunit J: HMY34_03665; [DsrC]-trisulfide reductase subunit O: HMY34_03660; [DsrC]-trisulfide reductase subunit P: nrfD (HMY34_03655).

[Further reactions]
L-Serine => O-Acetyl-L-serine. L-Serine + Acetyl-CoA <=> O-Acetyl-L-serine + CoA (R00586, EC 2.3.1.30). Catalysed by serine O-acetyltransferase: cysE (HMY34_13205), cysE (HMY34_04090).
Thiosulfate => Sulfate. Thiosulfate + 5 H2O + 8 Ferricytochrome c <=> 2 Sulfate + 8 Ferrocytochrome c + 10 H+ (R10151). Catalysed by L-cysteine S-thiosulfotransferase: soxA (HMY34_11045), soxA (HMY34_03755); L-cysteine S-thiosulfotransferase: soxX (HMY34_11060), soxX (HMY34_03760); S-sulfosulfanyl-L-cysteine sulfohydrolase: soxB (HMY34_10995); sulfur-oxidizing protein SoxY: soxY (HMY34_11040), soxY (HMY34_11055); sulfur-oxidizing protein SoxZ: soxZ (HMY34_11035), soxZ (HMY34_11050).
Hydrogen sulfide => Sulfur. Hydrogen sulfide + 2 Ferricytochrome c <=> Sulfur + 2 Ferrocytochrome c + 2 H+ (R09499, EC 1.8.2.3). Catalysed by sulfide dehydrogenase [flavocytochrome c] flavoprotein chain: HMY34_12135, HMY34_18510; cytochrome subunit of sulfide dehydrogenase: HMY34_18505.
3'-Phosphoadenylyl sulfate => Adenylyl sulfate. 3'-Phosphoadenylyl sulfate + H2O <=> Adenylyl sulfate + Orthophosphate (R00508, EC 3.1.3.7). Catalysed by 3'(2'), 5'-bisphosphate nucleotidase: cysQ (HMY34_12520).
O-Succinyl-L-homoserine + Hydrogen sulfide => Succinate + L-Homocysteine. O-Succinyl-L-homoserine + Hydrogen sulfide <=> L-Homocysteine + Succinate (R01288, EC 2.5.1.-). Catalysed by O-succinylhomoserine sulfhydrylase: HMY34_04410.
Hydrogen sulfide => Polysulfide. n Hydrogen sulfide + n Quinone <=> Polysulfide + n Hydroquinone (R10152, EC 1.8.5.4). Catalysed by sulfide:quinone oxidoreductase: HMY34_06895, HMY34_16755, HMY34_01190.
Sulfite => Sulfate. Sulfite + Quinone + H2O <=> Sulfate + Hydroquinone (R11487, EC 1.8.5.6). Catalysed by sulfite dehydrogenase (quinone) subunit SoeA: HMY34_09830; sulfite dehydrogenase (quinone) subunit SoeB: HMY34_09825; sulfite dehydrogenase (quinone) subunit SoeC: HMY34_09820.
Thiosulfate => Sulfite. Thiosulfate + Cyanide ion <=> Sulfite + Thiocyanate (R01931, EC 2.8.1.1). Catalysed by thiosulfate/3-mercaptopyruvate sulfurtransferase: HMY34_15015.
Thiosulfate <=> Hydrogen sulfide + Sulfite. Thiosulfate + Menaquinol <=> Sulfite + Hydrogen sulfide + Menaquinone (R10149, EC 1.8.5.5). Catalysed by thiosulfate reductase / polysulfide reductase chain A: HMY34_18450.
L-Homoserine => O-Succinyl-L-homoserine. Succinyl-CoA + L-Homoserine <=> CoA + O-Succinyl-L-homoserine (R01777, EC 2.3.1.46). Catalysed by homoserine O-succinyltransferase/O-acetyltransferase: HMY34_19075.
Trithionate + HO- + NAD+ + 2 H2O <=> 3 HSO3- + NADH + H+ (R00295, EC 1.8.1.22). Catalysed by dissimilatory sulfite reductase alpha subunit: dsrA; dissimilatory sulfite reductase beta subunit: dsrB; dissimilatory sulfite reductase flavoprotein subunit: HMY34_03670.

The pathway described above: Sulfur metabolism - Thiothrix subterranea
KEGG pathway tsb00920
Class: Metabolism > Energy metabolism

[Modules complete in this genome]
Sulfur oxidation, SOX system, thiosulfate => sulfate (M00595)
Dissimilatory sulfate reduction, sulfate => H2S (M00596)
Sulfide oxidation, sulfide => sulfur (M00985)
